Organism: Brachypodium distachyon
Source: MapMan bin assignment (PLAZA 5.0)

Citrate synthase (1):
- LOC100821411 (citrate synthase 4, mitochondrial)

Aconitase (2):
- LOC100838918 (putative aconitate hydratase, cytoplasmic)
- LOC100842898 (putative aconitate hydratase, cytoplasmic)

Isocitrate dehydrogenase heterodimer (3):
LOC100836887, LOC100843832, LOC100829621

2-oxoglutarate dehydrogenase complex (5):
LOC100839262 LOC100824660 LOC100823154 LOC100830109 LOC100838957

Succinyl-CoA ligase heterodimer (2):
- LOC100835038 (succinate--CoA ligase [ADP-forming] subunit beta, mitochondrial)
- LOC100843332 (succinate--CoA ligase [ADP-forming] subunit alpha, mitochondrial)

Succinate dehydrogenase complex (17):
Bradi4g36150, LOC100821864, LOC100823502, LOC100825203, LOC100828671, LOC100830558, LOC100830605, LOC100831380, LOC100832798, LOC100836049, LOC100839755, LOC100841491, LOC100841750, LOC100844831, LOC100845567, LOC100846386, LOC112270147

Fumarase (1):
- LOC100821540 (fumarate hydratase 1, mitochondrial)

Mitochondrial NAD-dependent malate dehydrogenase (2):
- LOC100831548 (malate dehydrogenase 1, mitochondrial)
- LOC100832550 (malate dehydrogenase 1, mitochondrial)

Mitochondrial NAD-dependent malic enzyme (2):
- LOC100844092 (NAD-dependent malic enzyme 59 kDa isoform, mitochondrial)
- LOC100838567 (NAD-dependent malic enzyme 62 kDa isoform, mitochondrial)

MapMan bin: Cellular respiration > tricarboxylic acid cycle
Identifier: 2.3
Parent bin: Cellular respiration
Child terms with annotated genes: Cellular respiration > tricarboxylic acid cycle > citrate synthase (1); Cellular respiration > tricarboxylic acid cycle > aconitase (2); Cellular respiration > tricarboxylic acid cycle > isocitrate dehydrogenase heterodimer (3); Cellular respiration > tricarboxylic acid cycle > 2-oxoglutarate dehydrogenase complex (5); Cellular respiration > tricarboxylic acid cycle > succinyl-CoA ligase heterodimer (2); Cellular respiration > tricarboxylic acid cycle > succinate dehydrogenase complex (17); Cellular respiration > tricarboxylic acid cycle > fumarase (1); Cellular respiration > tricarboxylic acid cycle > mitochondrial NAD-dependent malate dehydrogenase (2); Cellular respiration > tricarboxylic acid cycle > mitochondrial NAD-dependent malic enzyme (2)
